Organism: Rattus norvegicus (translated from human by orthology)

Regulation collected from pathway and interaction resources:
- A0A0G2KA71 acts on [this gene product] [Baccin2019, CellCall, DIP, HINT, HPRD, IntAct, KEGG, LRdb, Lit-BM-17, Wang, connectomeDB2020; PMID 17823505, 22902367, 21982860, 23758976, 33961781, 12011057, 19011627, 26186194, 11544254]
- Nectin1 acts on [this gene product] [CellCall, CellPhoneDB, DIP, HINT, HPRD, IntAct, KEGG, LRdb, Lit-BM-17, SPIKE, Wang, Wojtowicz2020, connectomeDB2020; PMID 22902367, 21982860, 33961781, 12011057, 12740392, 26186194, 11544254]
- [this gene product] acts on [this gene product] [Baccin2019, DIP, IntAct, connectomeDB2020; PMID 17823505, 22902367, 11544254]
- Cadm1 (Cell adhesion molecule 1) acts on [this gene product] [Baccin2019, CellChatDB, CellPhoneDB, ICELLNET, connectomeDB2020; PMID 17823505, 22703826]
- Cadm3 acts on [this gene product] [Baccin2019, CellChatDB, CellPhoneDB, ICELLNET, connectomeDB2020; PMID 17823505, 15741237]
- Cd34 acts on [this gene product] [Cellinker; PMID 32589946]
- Gucy2e (Retinal guanylyl cyclase 1) acts on [this gene product] [Cellinker; PMID 32589946]
- E2f4 regulates transcription of [this gene product] [HTRIdb; PMID 17531812]

Target: A0A8I6APZ5
Identifier: A0A8I6APZ5